Organism: Echinochloa crus-galli

Inferred computationally, by protein orthology, from the curated rice pathway; names of forms and residue numbers follow that pathway's proteins.

Steps, following the curated links (steps without a link are placed after those that make their inputs):

Reaction 1: aspartate kinase
Reaction: L-Asp + ATP => L-aspartyl-4-phosphate + ADP
Compartment: cytosol
Enzyme or catalyst: aspartate kinase, aspartate kinase activity (EC 2.7.2.4)
Where:
  L-Asp = L-aspartate(1-)
  L-aspartyl-4-phosphate = 4-phospho-L-aspartic acid
  aspartate kinase = any of Homologues of aspartokinase (LOC_OS03G63330.1), Homologues of bifunctional aspartokinase/homoserine dehydrogenase (LOC_OS08G25390.1), Homologues of aspartokinase 3 (LOC_OS01G70300.1), Homologues of aspartokinase (LOC_OS07G20544.1), Homologues of bifunctional aspartokinase/homoserine dehydrogenase (LOC_OS09G12290.1)
  Homologues of aspartokinase (LOC_OS03G63330.1) = any of scaffold253.117, scaffold397.5, scaffold65.78
  Homologues of bifunctional aspartokinase/homoserine dehydrogenase (LOC_OS08G25390.1) = any of scaffold117.198, scaffold205.147, scaffold23.37
  Homologues of aspartokinase 3 (LOC_OS01G70300.1) = any of scaffold210.160, scaffold184.305, scaffold31.200
  Homologues of aspartokinase (LOC_OS07G20544.1) = any of scaffold12.561, scaffold5.845, scaffold263.63
  Homologues of bifunctional aspartokinase/homoserine dehydrogenase (LOC_OS09G12290.1) = any of scaffold189.74, scaffold24.107, scaffold79.151
Next: step 2
Leads on, in another pathway, to: aspartate-semialdehyde dehydrogenase plastidic

Reaction 2: aspartate-semialdehyde dehydrogenase
Reaction: L-aspartyl-4-phosphate + NADPH + H+ => L-aspartate-semialdehyde + NADP+ + Pi
Compartment: cytosol
Enzyme or catalyst: aspartate-semialdehyde dehydrogenase, aspartate-semialdehyde dehydrogenase (NADP+) activity (EC 1.2.1.11)
Where:
  L-aspartate-semialdehyde = L-aspartic 4-semialdehyde
  aspartate-semialdehyde dehydrogenase = any of Homologues of semialdehyde dehydrogenase (LOC_OS03G42110.1), Homologues of semialdehyde dehydrogenase (LOC_OS03G55280.1)
  Homologues of semialdehyde dehydrogenase (LOC_OS03G42110.1) = any of scaffold61.285, scaffold286.56, scaffold55.298, scaffold55.135
  Homologues of semialdehyde dehydrogenase (LOC_OS03G55280.1) = any of scaffold3.1049, scaffold32.617, scaffold35.36
Next: step 3
Leads on, in another pathway, to: homoserine dehydrogenase

Reaction 3: dihydrodipicolinate synthase
Reaction: L-aspartate-semialdehyde + PYR => L-2,3-dihydrodipicolinate + 2 H2O
Compartment: cytosol
Enzyme or catalyst: Homologues of dihydrodipicolinate synthase (LOC_OS04G48540.1), 4-hydroxy-tetrahydrodipicolinate synthase activity (EC 4.3.3.7)
Where:
  PYR = pyruvate
  L-2,3-dihydrodipicolinate = (S)-2,3-dihydrodipicolinic acid
  Homologues of dihydrodipicolinate synthase (LOC_OS04G48540.1) = any of scaffold38.328, scaffold14.119, scaffold93.231, scaffold94.198, scaffold33.118, scaffold92.252, scaffold49.314
Next: step 4
Leads on, in another pathway, to: dihydrodipicolinate reductase plastidic

Reaction 4: dihydrodipicolinate reductase
Reaction: L-2,3-dihydrodipicolinate + NAD(P)H + H+ => tetrahydrodipicolinate + NAD(P)+
Compartment: cytosol
Enzyme or catalyst: dihydrodipicolinate reductase, 4-hydroxy-tetrahydrodipicolinate reductase activity (EC 1.17.1.8)
Where:
  NAD(P)H = any of NADH, NADPH
  tetrahydrodipicolinate = (S)-2,3,4,5-tetrahydrodipicolinate(2-)
  NAD(P)+ = any of NAD+, NADP+
  dihydrodipicolinate reductase = any of Homologues of dihydrodipicolinate reductase (LOC_OS03G02570.1), Homologues of semialdehyde dehydrogenase (LOC_OS03G42110.1), Homologues of dihydrodipicolinate reductase (LOC_OS02G24020.1), Homologues of uncharacterized protein ycf39 (LOC_OS08G44000.1), Homologues of glyceraldehyde-3-phosphate dehydrogenase (LOC_OS02G38920.1), Homologues of glyceraldehyde-3-phosphate dehydrogenase (LOC_OS06G45590.1), Homologues of dihydrodipicolinate reductase (LOC_OS03G14120.1), Homologues of glyceraldehyde-3-phosphate dehydrogenase (LOC_OS02G07490.1), Homologues of dihydrodipicolinate reductase (LOC_OS03G02690.1), Homologues of glyceraldehyde-3-phosphate dehydrogenase (LOC_OS08G03290.1)
  Homologues of dihydrodipicolinate reductase (LOC_OS03G02570.1) = any of scaffold52.287, scaffold254.85
  Homologues of dihydrodipicolinate reductase (LOC_OS02G24020.1) = any of scaffold69.7, scaffold341.10, scaffold292.25
  Homologues of uncharacterized protein ycf39 (LOC_OS08G44000.1) = any of scaffold284.105, scaffold1.35, scaffold154.125, scaffold172.8
  Homologues of glyceraldehyde-3-phosphate dehydrogenase (LOC_OS02G38920.1) = any of scaffold17.353, scaffold194.113, scaffold139.156
  Homologues of glyceraldehyde-3-phosphate dehydrogenase (LOC_OS06G45590.1) = any of scaffold92.318, scaffold33.48, scaffold9.991
  Homologues of dihydrodipicolinate reductase (LOC_OS03G14120.1) = any of scaffold4.735, scaffold231.39, scaffold125.103, scaffold9.98, scaffold36.440, scaffold15.926
  Homologues of glyceraldehyde-3-phosphate dehydrogenase (LOC_OS02G07490.1) = any of scaffold393.37, scaffold183.250, scaffold48.254
  Homologues of dihydrodipicolinate reductase (LOC_OS03G02690.1) = any of scaffold52.287, scaffold34.104, scaffold254.85
  Homologues of glyceraldehyde-3-phosphate dehydrogenase (LOC_OS08G03290.1) = any of scaffold256.18, scaffold1718.1, scaffold215.10, scaffold63.542
Leads on, in another pathway, to: diaminopimelate aminotransferase plastidic

Reaction 5: diaminopimelate decarboxylase
Reaction: meso-diaminopimelate => CO2 + L-Lys
Compartment: cytosol
Enzyme or catalyst: Homologues of pyridoxal-dependent decarboxylase protein (LOC_OS02G24354.1), diaminopimelate decarboxylase activity (EC 4.1.1.20)
Where:
  meso-diaminopimelate = meso-2,6-diaminopimelic acid
  L-Lys = L-lysinium(1+)
  Homologues of pyridoxal-dependent decarboxylase protein (LOC_OS02G24354.1) = any of scaffold164.221, scaffold36.874, scaffold100.249

Members (61): scaffold1.35, scaffold100.249, scaffold117.198, scaffold12.561, scaffold125.103, scaffold139.156, scaffold14.119, scaffold15.926, scaffold154.125, scaffold164.221, scaffold17.353, scaffold1718.1, scaffold172.8, scaffold183.250, scaffold184.305, scaffold189.74, scaffold194.113, scaffold205.147, scaffold210.160, scaffold215.10, scaffold23.37, scaffold231.39, scaffold24.107, scaffold253.117, scaffold254.85, scaffold256.18, scaffold263.63, scaffold284.105, scaffold286.56, scaffold292.25, scaffold3.1049, scaffold31.200, scaffold32.617, scaffold33.118, scaffold33.48, scaffold34.104, scaffold341.10, scaffold35.36, scaffold36.440, scaffold36.874, scaffold38.328, scaffold393.37, scaffold397.5, scaffold4.735, scaffold48.254, scaffold49.314, scaffold5.845, scaffold52.287, scaffold55.135, scaffold55.298, scaffold61.285, scaffold63.542, scaffold65.78, scaffold69.7, scaffold79.151, scaffold9.98, scaffold9.991, scaffold92.252, scaffold92.318, scaffold93.231, scaffold94.198

These steps make up the pathway: Lysine biosynthesis II
Plant Reactome R-ECG-1119283; GO: obsolete L-lysine biosynthetic process via diaminopimelate and L-2-acetamido-6-oxoheptanedioate (GO:0033360)

Part of: Amino acid biosynthesis